Galactose metabolism - Neobacillus phoenicis
KEGG pathway npg00052
Organism: Neobacillus phoenicis (Prokaryotes > Bacteria > Bacilli > Neobacillus)
The steps and any description are KEGG's general ones. This genome's genes are matched to them by orthology.
Only part of this genome's gene assignments is listed here.
Class: Metabolism > Carbohydrate metabolism

Reactions:
  UDP-alpha-D-galactose <=> UDP-glucose. UDP-glucose <=> UDP-alpha-D-galactose (R00291, EC 5.1.3.2). Catalysed by UDP-glucose 4-epimerase: galE (AA0X95_06470), galE (AA0X95_08400).
  D-Tagatose 6-phosphate <=> D-Tagatose 1,6-bisphosphate. D-Tagatose 6-phosphate + ATP <=> D-Tagatose 1,6-bisphosphate + ADP (R03236, EC 2.7.1.11). Catalysed by 6-phosphofructokinase 1: pfkA (AA0X95_09615).
  D-Tagatose 6-phosphate <=> D-Tagatose 1,6-bisphosphate. CTP + D-Tagatose 6-phosphate <=> CDP + D-Tagatose 1,6-bisphosphate (R03237, EC 2.7.1.11). Catalysed by 6-phosphofructokinase 1: pfkA.
  D-Tagatose 6-phosphate <=> D-Tagatose 1,6-bisphosphate. UTP + D-Tagatose 6-phosphate <=> UDP + D-Tagatose 1,6-bisphosphate (R03238, EC 2.7.1.11). Catalysed by 6-phosphofructokinase 1: pfkA.
  D-Tagatose 6-phosphate <=> D-Tagatose 1,6-bisphosphate. ITP + D-Tagatose 6-phosphate <=> IDP + D-Tagatose 1,6-bisphosphate (R03239, EC 2.7.1.11). Catalysed by 6-phosphofructokinase 1: pfkA.
